Organism: Rattus norvegicus (translated from human by orthology)
Evidence: text mining, prediction, high-throughput screens or automatic expansion of pathway diagrams; not curated as such by hand

Text-mined or predicted regulation:
- Mtus1 acts on [this gene product] [REACH, Sparser; PMID 33311452]
- Prkca acts on [this gene product] [NetworKIN; PMID 17570479]
- Rps6ka3 acts on [this gene product] [NetworKIN; PMID 17570479]
- Tp53 (Cellular tumor antigen p53) represses transcription of [this gene product] [GEREDB; PMID 17944972]
- Transcription factors without a cited paper, each regulates transcription of [this gene product]: A6J8V5, A6JNT8, Bclaf1, Ep300, Gtf2b, Taf7 [ENCODE-proximal]; E2f4 [ENCODE-proximal, PAZAR, DoRothEA confidence D]; Egr1, Ets1 [PAZAR, DoRothEA confidence D]; Smad5 [ReMap, DoRothEA confidence D]

Target: Kif2c
Identifier: D3ZQG8